Fatty acid activation in Ectothiorhodospira haloalkaliphila ATCC 51935
Subsystem of EMBL GEMs Ectothiorhodospira haloalkaliphila ATCC 51935, a genome-scale metabolic model of Ectothiorhodospira haloalkaliphila ATCC 51935. It holds 3 reactions and 2 genes.
The model file names no subsystems; reactions are grouped by the subsystem or pathway that their identifiers have in BiGG, VMH, KEGG or MetaCyc, so a group may be only a fragment of its pathway.

1. Fatty acid  CoA ligase  hexadecanoate (FACOAL160), EC 6.2.1.3
   ATP + Coenzyme A + Hexadecanoate (n-C16:0) -> AMP + Palmitoyl-CoA (n-C16:0CoA) + Diphosphate  (cytosol)
   Genes: WP_025282903.1 or WP_026623821.1

2. Fatty acid  CoA ligase  hexadecenoate (FACOAL161)
   ATP + Coenzyme A + Hexadecenoate (n-C16:1) -> AMP + Hexadecenoyl-CoA (n-C16:1CoA) + Diphosphate  (cytosol)
   Genes: WP_025282903.1

3. Fatty acid  CoA ligase  octadecenoate (FACOAL181)
   ATP + Coenzyme A + Octadecenoate (n-C18:1) -> AMP + Octadecenoyl-CoA (n-C18:1CoA) + Diphosphate  (cytosol)
   Genes: WP_025282903.1

Genes: WP_025282903.1, WP_026623821.1